Tyrosine, Tryptophan, and Phenylalanine Metabolism in Dickeya solani IPO 2222
Subsystem of EMBL GEMs Dickeya solani IPO 2222, a genome-scale metabolic model of Dickeya solani IPO 2222. It holds 20 reactions and 29 genes.
The model file names no subsystems; reactions are grouped by the subsystem or pathway that their identifiers have in BiGG, VMH, KEGG or MetaCyc, so a group may be only a fragment of its pathway.

reaction | equation | compartment | EC | gene rule | PMID
DDPA: 3-deoxy-D-arabino-heptulosonate 7-phosphate synthetase | D-Erythrose 4-phosphate + H2O + Phosphoenolpyruvate → 2-Dehydro-3-deoxy-D-arabino-heptonate 7-phosphate + Phosphate | cytosol | 2.5.1.54 | aroG or A4U42_RS00670 or A4U42_RS03770 | -
DHQS: 3-dehydroquinate synthase | 2-Dehydro-3-deoxy-D-arabino-heptonate 7-phosphate → 3-Dehydroquinate + Phosphate | cytosol | 4.2.3.4 | aroB | -
DHQTi: 3-dehydroquinate dehydratase, irreversible | 3-Dehydroquinate → 3-Dehydroshikimate + H2O | cytosol | 4.2.1.10 | aroQ | -
SHK3Dr: Shikimate dehydrogenase | 3-Dehydroshikimate + H+ + Nicotinamide adenine dinucleotide phosphate - reduced ⇌ Nicotinamide adenine dinucleotide phosphate + Shikimate | cytosol | 1.1.1.282 | A4U42_RS10830 or aroE | -
SHKK: Shikimate kinase | ATP + Shikimate → ADP + H+ + Shikimate 5-phosphate | cytosol | 2.7.1.71 | aroL or WP_022635168.1 | -
PSCVT: 3-phosphoshikimate 1-carboxyvinyltransferase | Phosphoenolpyruvate + Shikimate 5-phosphate ⇌ 5-O-(1-Carboxyvinyl)-3-phosphoshikimate + Phosphate | cytosol | 2.5.1.19 | aroA | -
CHORS: Chorismate synthase | 5-O-(1-Carboxyvinyl)-3-phosphoshikimate → Chorismate + Phosphate | cytosol | 4.2.3.5 | aroC | -
ANS: Anthranilate synthase | Chorismate + L-Glutamine → Anthranilate + L-Glutamate + H+ + Pyruvate | cytosol | 4.1.3.27 | WP_022633508.1 and A4U42_RS19410 | -
ANPRT: Anthranilate phosphoribosyltransferase | Anthranilate + 5-Phospho-alpha-D-ribose 1-diphosphate → Diphosphate + N-(5-Phospho-D-ribosyl)anthranilate | cytosol | 2.4.2.18 | ybiB or WP_022633508.1 | -
PRAIi: Phosphoribosylanthranilate isomerase (irreversible) | N-(5-Phospho-D-ribosyl)anthranilate → 1-(2-Carboxyphenylamino)-1-deoxy-D-ribulose 5-phosphate | cytosol | 5.3.1.24 | trpCF | -
IGPS: Indole-3-glycerol-phosphate synthase | 1-(2-Carboxyphenylamino)-1-deoxy-D-ribulose 5-phosphate + H+ → C'-(3-Indolyl)-glycerol 3-phosphate + CO2 + H2O | cytosol | 4.1.1.48 | trpCF | -
TRPS1: Tryptophan synthase (indoleglycerol phosphate) | C'-(3-Indolyl)-glycerol 3-phosphate + L-Serine → Glyceraldehyde 3-phosphate + H2O + L-Tryptophan | cytosol | 4.2.1.20 | trpA and trpB | -
TRPAS2: Tryptophanase (L-tryptophan) | H2O + L-Tryptophan ⇌ Indole + Ammonium + Pyruvate | cytosol | 4.1.99.1 | tnaA | -
TRPS2: Tryptophan synthase (indole) | Indole + L-Serine → H2O + L-Tryptophan | cytosol | 4.2.1.20 | trpA and trpB | -
TRPS3: Tryptophan synthase (indoleglycerol phosphate) | C'-(3-Indolyl)-glycerol 3-phosphate → Glyceraldehyde 3-phosphate + Indole | cytosol | 4.2.1.20 | trpA and trpB | -
PHETA1: Phenylalanine transaminase | 2-Oxoglutarate + L-Phenylalanine ⇌ L-Glutamate + Phenylpyruvate | cytosol | 2.6.1.9 | A4U42_RS10285 or pdxR or A4U42_RS17210 or A4U42_RS00780 or A4U42_RS04190 or A4U42_RS05090 or ilvE or A4U42_RS08100 or A4U42_RS01755 | -
TYRTA: Tyrosine transaminase | 2-Oxoglutarate + L-Tyrosine ⇌ 3-(4-Hydroxyphenyl)pyruvate + L-Glutamate | cytosol | 2.6.1.1, 2.6.1.5, 2.6.1.57 | A4U42_RS10285 or A4U42_RS17210 or A4U42_RS00780 or A4U42_RS04190 or A4U42_RS05090 or A4U42_RS01755 | -
CHORM: Chorismate mutase | Chorismate → Prephenate | cytosol | 5.4.99.5 | tyrA or pheA | -
PPND: Prephenate dehydrogenase | Nicotinamide adenine dinucleotide + Prephenate → 3-(4-Hydroxyphenyl)pyruvate + CO2 + Nicotinamide adenine dinucleotide - reduced | cytosol | 1.3.1.12 | tyrA | -
PPNDH: Prephenate dehydratase | H+ + Prephenate → CO2 + H2O + Phenylpyruvate | cytosol | 4.2.1.91 | pheA | -

Genes: ybiB, WP_022633508.1, A4U42_RS19410, tyrA, pheA, aroC, aroG, A4U42_RS00670, A4U42_RS03770, aroB, aroQ, trpCF, A4U42_RS10285, pdxR, A4U42_RS17210, A4U42_RS00780, A4U42_RS04190, A4U42_RS05090, ilvE, A4U42_RS08100, A4U42_RS01755, aroA, A4U42_RS10830, aroE, aroL, WP_022635168.1, tnaA, trpA, trpB